Phytohormone action > signalling peptides > NCRP (non-cysteine-rich-peptide) category > PIP/PIPL-peptide activity > PIP/PIPL peptide receptor (RLK7)
Lupinus albus, MapMan bin assignment (PLAZA 5.0)

Identifier: 11.10.1.1.2
Parent bin: Phytohormone action > signalling peptides > NCRP (non-cysteine-rich-peptide) category > PIP/PIPL-peptide activity

Genes assigned to this bin (4):
Lalb_Chr08g0242781, Lalb_Chr11g0064731, Lalb_Chr18g0060211, Lalb_Chr20g0122711
